Pyridoxal phosphate biosynthesis in Tardiphaga robiniae 581

Genome GCF_014189415.1 (Alphaproteobacteria); 5 of 8 orthologous groups present.

- PdxB, 4-phosphoerythronate dehydrogenase (COG1052; EC 1.1.1.290): HB776_RS11935 (WP_184517900.1, 316 aa), HB776_RS23395 (WP_120287607.1, 333 aa), HB776_RS26900 (WP_184513115.1, 327 aa)
  4-phospho-D-erythronate + NAD(+) = (R)-3-hydroxy-2-oxo-4-phosphooxybutanoate + NADH + H(+)
- dxs, Deoxyxylulose-5-phosphate synthase (COG1154; EC 2.2.1.7): HB776_RS18905 (WP_184511912.1, 641 aa)
  D-glyceraldehyde 3-phosphate + pyruvate + H(+) = 1-deoxy-D-xylulose 5-phosphate + CO2
- pdxA, 4-hydroxy-L-threonine phosphate dehydrogenase PdxA (COG1995; EC 1.1.1.262): HB776_RS10200 (WP_184517394.1, 334 aa), HB776_RS12865 (WP_184518185.1, 333 aa)
  4-(phosphooxy)-L-threonine + NAD(+) = 3-amino-2-oxopropyl phosphate + CO2 + NADH
- pdxJ, Pyridoxine 5'-phosphate synthase PdxJ (COG0854; EC 2.6.99.2): HB776_RS11085 (WP_184517692.1, 254 aa)
  3-amino-2-oxopropyl phosphate + 1-deoxy-D-xylulose 5-phosphate = pyridoxine 5'-phosphate + phosphate + 2 H2O + H(+)
- pdxH, Pyridoxine/pyridoxamine 5'-phosphate oxidase (COG0259; EC 1.4.3.5): HB776_RS16210 (WP_184511550.1, 216 aa)
  (1) pyridoxamine 5'-phosphate + O2 + H2O = pyridoxal 5'-phosphate + H2O2 + NH4(+). (2) pyridoxine 5'-phosphate + O2 = pyridoxal 5'-phosphate + H2O2
Not found in this genome: pdxK (COG2240), SNZ1 (COG0214), SNZ2 (COG0311)
